Thhalv10021393m.g targets (part 1 of 2)
Eutrema salsugineum, PlantRegMap

Method: promoter motif matches that lie in conserved elements or pass the FunTFBS conservation filter

Targets with a functional binding site (FunTFBS) (622):
Thhalv10000058m.g, Thhalv10000314m.g, Thhalv10000318m.g, Thhalv10000418m.g, Thhalv10000442m.g, Thhalv10000556m.g, Thhalv10000637m.g, Thhalv10000730m.g, Thhalv10000739m.g, Thhalv10000836m.g, Thhalv10000838m.g, Thhalv10000909m.g, Thhalv10000938m.g, Thhalv10000943m.g, Thhalv10000956m.g, Thhalv10000981m.g, Thhalv10000998m.g, Thhalv10001087m.g, Thhalv10001110m.g, Thhalv10001117m.g, Thhalv10001357m.g, Thhalv10001359m.g, Thhalv10001421m.g, Thhalv10001438m.g, Thhalv10001488m.g,
Thhalv10001491m.g, Thhalv10001530m.g, Thhalv10001634m.g, Thhalv10001716m.g, Thhalv10001733m.g, Thhalv10001778m.g, Thhalv10001791m.g, Thhalv10001792m.g, Thhalv10001797m.g, Thhalv10001804m.g, Thhalv10001836m.g, Thhalv10001838m.g, Thhalv10001849m.g, Thhalv10001948m.g, Thhalv10001970m.g, Thhalv10002067m.g, Thhalv10002256m.g, Thhalv10002434m.g, Thhalv10002446m.g, Thhalv10002449m.g, Thhalv10002451m.g, Thhalv10002514m.g, Thhalv10002595m.g, Thhalv10002625m.g, Thhalv10002636m.g,
Thhalv10002660m.g, Thhalv10002682m.g, Thhalv10002723m.g, Thhalv10002734m.g, Thhalv10002843m.g, Thhalv10002930m.g, Thhalv10003129m.g, Thhalv10003193m.g, Thhalv10003252m.g, Thhalv10003323m.g, Thhalv10003355m.g, Thhalv10003360m.g, Thhalv10003428m.g, Thhalv10003616m.g, Thhalv10003647m.g, Thhalv10003673m.g, Thhalv10003700m.g, Thhalv10003706m.g, Thhalv10003720m.g, Thhalv10003728m.g, Thhalv10003753m.g, Thhalv10003791m.g, Thhalv10003793m.g, Thhalv10003817m.g, Thhalv10003841m.g,
Thhalv10003847m.g, Thhalv10003853m.g, Thhalv10003864m.g, Thhalv10003865m.g, Thhalv10003866m.g, Thhalv10003905m.g, Thhalv10003965m.g, Thhalv10004003m.g, Thhalv10004024m.g, Thhalv10004095m.g, Thhalv10004130m.g, Thhalv10004208m.g, Thhalv10004293m.g, Thhalv10004340m.g, Thhalv10004409m.g, Thhalv10004427m.g, Thhalv10004429m.g, Thhalv10004491m.g, Thhalv10004496m.g, Thhalv10004509m.g, Thhalv10004539m.g, Thhalv10004545m.g, Thhalv10004631m.g, Thhalv10004636m.g, Thhalv10004723m.g,
Thhalv10004730m.g, Thhalv10004831m.g, Thhalv10004987m.g, Thhalv10005054m.g, Thhalv10005191m.g, Thhalv10005239m.g, Thhalv10005286m.g, Thhalv10005371m.g, Thhalv10005373m.g, Thhalv10005426m.g, Thhalv10005455m.g, Thhalv10005461m.g, Thhalv10005464m.g, Thhalv10005492m.g, Thhalv10005610m.g, Thhalv10005748m.g, Thhalv10005777m.g, Thhalv10005830m.g, Thhalv10005900m.g, Thhalv10005960m.g, Thhalv10005976m.g, Thhalv10005992m.g, Thhalv10006007m.g, Thhalv10006095m.g, Thhalv10006144m.g,
Thhalv10006149m.g, Thhalv10006190m.g, Thhalv10006327m.g, Thhalv10006358m.g, Thhalv10006361m.g, Thhalv10006375m.g, Thhalv10006440m.g, Thhalv10006504m.g, Thhalv10006505m.g, Thhalv10006552m.g, Thhalv10006638m.g, Thhalv10006677m.g, Thhalv10006716m.g, Thhalv10006738m.g, Thhalv10006944m.g, Thhalv10006956m.g, Thhalv10007053m.g, Thhalv10007073m.g, Thhalv10007076m.g, Thhalv10007149m.g, Thhalv10007246m.g, Thhalv10007257m.g, Thhalv10007261m.g, Thhalv10007273m.g, Thhalv10007283m.g,
Thhalv10007293m.g, Thhalv10007328m.g, Thhalv10007360m.g, Thhalv10007372m.g, Thhalv10007575m.g, Thhalv10007614m.g, Thhalv10007646m.g, Thhalv10007707m.g, Thhalv10007724m.g, Thhalv10007745m.g, Thhalv10007907m.g, Thhalv10007927m.g, Thhalv10007982m.g, Thhalv10008095m.g, Thhalv10008134m.g, Thhalv10008141m.g, Thhalv10008144m.g, Thhalv10008226m.g, Thhalv10008273m.g, Thhalv10008323m.g, Thhalv10008352m.g, Thhalv10008470m.g, Thhalv10008537m.g, Thhalv10008558m.g, Thhalv10008642m.g,
Thhalv10008685m.g, Thhalv10008690m.g, Thhalv10008835m.g, Thhalv10008850m.g, Thhalv10008859m.g, Thhalv10008888m.g, Thhalv10008938m.g, Thhalv10008957m.g, Thhalv10008976m.g, Thhalv10008988m.g, Thhalv10009040m.g, Thhalv10009063m.g, Thhalv10009143m.g, Thhalv10009418m.g, Thhalv10009436m.g, Thhalv10009604m.g, Thhalv10009634m.g, Thhalv10009681m.g, Thhalv10009689m.g, Thhalv10009744m.g, Thhalv10009758m.g, Thhalv10009835m.g, Thhalv10009847m.g, Thhalv10010015m.g, Thhalv10010065m.g,
Thhalv10010182m.g, Thhalv10010196m.g, Thhalv10010225m.g, Thhalv10010228m.g, Thhalv10010243m.g, Thhalv10010414m.g, Thhalv10010434m.g, Thhalv10010445m.g, Thhalv10010446m.g, Thhalv10010448m.g, Thhalv10010478m.g, Thhalv10010581m.g, Thhalv10010700m.g, Thhalv10010781m.g, Thhalv10010784m.g, Thhalv10010839m.g, Thhalv10010841m.g, Thhalv10010849m.g, Thhalv10010906m.g, Thhalv10010910m.g, Thhalv10010924m.g, Thhalv10010982m.g, Thhalv10011023m.g, Thhalv10011028m.g, Thhalv10011054m.g,
Thhalv10011061m.g, Thhalv10011143m.g, Thhalv10011156m.g, Thhalv10011166m.g, Thhalv10011170m.g, Thhalv10011191m.g, Thhalv10011277m.g, Thhalv10011291m.g, Thhalv10011294m.g, Thhalv10011415m.g, Thhalv10011439m.g, Thhalv10011480m.g, Thhalv10011485m.g, Thhalv10011531m.g, Thhalv10011678m.g, Thhalv10011682m.g, Thhalv10011709m.g, Thhalv10011990m.g, Thhalv10012033m.g, Thhalv10012194m.g, Thhalv10012251m.g, Thhalv10012254m.g, Thhalv10012255m.g, Thhalv10012317m.g, Thhalv10012416m.g,
Thhalv10012418m.g, Thhalv10012461m.g, Thhalv10012502m.g, Thhalv10012508m.g, Thhalv10012600m.g, Thhalv10012603m.g, Thhalv10012609m.g, Thhalv10012652m.g, Thhalv10012677m.g, Thhalv10012715m.g, Thhalv10012806m.g, Thhalv10012809m.g, Thhalv10012866m.g, Thhalv10012942m.g, Thhalv10012955m.g, Thhalv10012983m.g, Thhalv10013020m.g, Thhalv10013049m.g, Thhalv10013050m.g, Thhalv10013119m.g, Thhalv10013124m.g, Thhalv10013154m.g, Thhalv10013196m.g, Thhalv10013334m.g, Thhalv10013351m.g,
Thhalv10013362m.g, Thhalv10013406m.g, Thhalv10013537m.g, Thhalv10013550m.g, Thhalv10013569m.g, Thhalv10013668m.g, Thhalv10013776m.g, Thhalv10013798m.g, Thhalv10013842m.g, Thhalv10013851m.g, Thhalv10013888m.g, Thhalv10013967m.g, Thhalv10013981m.g, Thhalv10014005m.g, Thhalv10014031m.g, Thhalv10014107m.g, Thhalv10014113m.g, Thhalv10014150m.g, Thhalv10014152m.g, Thhalv10014188m.g, Thhalv10014227m.g, Thhalv10014310m.g, Thhalv10014432m.g, Thhalv10014483m.g, Thhalv10014546m.g,
Thhalv10014588m.g, Thhalv10014607m.g, Thhalv10014622m.g, Thhalv10014627m.g, Thhalv10014639m.g, Thhalv10014640m.g, Thhalv10014679m.g, Thhalv10014755m.g, Thhalv10014833m.g, Thhalv10014837m.g, Thhalv10014851m.g, Thhalv10014978m.g, Thhalv10015040m.g, Thhalv10015189m.g, Thhalv10015286m.g, Thhalv10015291m.g, Thhalv10015320m.g, Thhalv10015380m.g, Thhalv10015483m.g, Thhalv10015577m.g, Thhalv10015611m.g, Thhalv10015909m.g, Thhalv10015965m.g, Thhalv10016049m.g, Thhalv10016073m.g,
Thhalv10016090m.g, Thhalv10016099m.g, Thhalv10016100m.g, Thhalv10016143m.g, Thhalv10016170m.g, Thhalv10016172m.g, Thhalv10016181m.g, Thhalv10016263m.g, Thhalv10016264m.g, Thhalv10016348m.g, Thhalv10016484m.g, Thhalv10016494m.g, Thhalv10016533m.g, Thhalv10016662m.g, Thhalv10016668m.g, Thhalv10016819m.g, Thhalv10016859m.g, Thhalv10016860m.g, Thhalv10016863m.g, Thhalv10016888m.g, Thhalv10016892m.g, Thhalv10016895m.g, Thhalv10016964m.g, Thhalv10016966m.g, Thhalv10017059m.g,
Thhalv10017137m.g, Thhalv10017143m.g, Thhalv10017233m.g, Thhalv10017290m.g, Thhalv10017305m.g, Thhalv10017364m.g, Thhalv10017417m.g, Thhalv10017429m.g, Thhalv10017484m.g, Thhalv10017527m.g, Thhalv10017546m.g, Thhalv10017628m.g, Thhalv10017687m.g, Thhalv10017726m.g, Thhalv10017735m.g, Thhalv10017741m.g, Thhalv10017763m.g, Thhalv10017823m.g, Thhalv10017882m.g, Thhalv10017983m.g, Thhalv10018021m.g, Thhalv10018062m.g, Thhalv10018096m.g, Thhalv10018098m.g, Thhalv10018125m.g,
Thhalv10018189m.g, Thhalv10018193m.g, Thhalv10018443m.g, Thhalv10018467m.g, Thhalv10018483m.g, Thhalv10018493m.g, Thhalv10018512m.g, Thhalv10018519m.g, Thhalv10018527m.g, Thhalv10018561m.g, Thhalv10018711m.g, Thhalv10018937m.g, Thhalv10018942m.g, Thhalv10018994m.g, Thhalv10019025m.g, Thhalv10019098m.g, Thhalv10019131m.g, Thhalv10019197m.g, Thhalv10019230m.g, Thhalv10019277m.g, Thhalv10019411m.g, Thhalv10019430m.g, Thhalv10019452m.g, Thhalv10019487m.g, Thhalv10019631m.g,
Thhalv10019665m.g, Thhalv10019786m.g, Thhalv10019806m.g, Thhalv10019824m.g, Thhalv10019862m.g, Thhalv10019863m.g, Thhalv10019879m.g, Thhalv10019903m.g, Thhalv10019904m.g, Thhalv10019988m.g, Thhalv10020072m.g, Thhalv10020073m.g, Thhalv10020090m.g, Thhalv10020092m.g, Thhalv10020137m.g, Thhalv10020154m.g, Thhalv10020169m.g, Thhalv10020176m.g, Thhalv10020178m.g, Thhalv10020222m.g, Thhalv10020224m.g, Thhalv10020260m.g, Thhalv10020261m.g, Thhalv10020276m.g, Thhalv10020312m.g,
Thhalv10020338m.g, Thhalv10020342m.g, Thhalv10020380m.g, Thhalv10020389m.g, Thhalv10020390m.g, Thhalv10020408m.g, Thhalv10020429m.g, Thhalv10020532m.g, Thhalv10020562m.g, Thhalv10020636m.g, Thhalv10020682m.g, Thhalv10020763m.g, Thhalv10020805m.g, Thhalv10020828m.g, Thhalv10020894m.g, Thhalv10020969m.g, Thhalv10020998m.g, Thhalv10021004m.g, Thhalv10021010m.g, Thhalv10021033m.g, Thhalv10021039m.g, Thhalv10021097m.g, Thhalv10021116m.g, Thhalv10021118m.g, Thhalv10021259m.g,
Thhalv10021323m.g, Thhalv10021359m.g, Thhalv10021380m.g, Thhalv10021411m.g, Thhalv10021414m.g, Thhalv10021446m.g, Thhalv10021482m.g, Thhalv10021516m.g, Thhalv10021543m.g, Thhalv10021544m.g, Thhalv10021622m.g, Thhalv10021646m.g, Thhalv10021648m.g, Thhalv10021682m.g, Thhalv10021707m.g, Thhalv10021734m.g, Thhalv10021751m.g, Thhalv10021804m.g, Thhalv10021920m.g, Thhalv10021931m.g, Thhalv10021973m.g, Thhalv10022032m.g, Thhalv10022058m.g, Thhalv10022158m.g, Thhalv10022165m.g,
Thhalv10022183m.g, Thhalv10022286m.g, Thhalv10022370m.g, Thhalv10022435m.g, Thhalv10022464m.g, Thhalv10022536m.g, Thhalv10022555m.g, Thhalv10022575m.g, Thhalv10022589m.g, Thhalv10022592m.g, Thhalv10022596m.g, Thhalv10022647m.g, Thhalv10022652m.g, Thhalv10022704m.g, Thhalv10022724m.g, Thhalv10022737m.g, Thhalv10022749m.g, Thhalv10022776m.g, Thhalv10022820m.g, Thhalv10022901m.g, Thhalv10022999m.g, Thhalv10023053m.g, Thhalv10023070m.g, Thhalv10023083m.g, Thhalv10023141m.g,
Thhalv10023225m.g, Thhalv10023251m.g, Thhalv10023381m.g, Thhalv10023394m.g, Thhalv10023405m.g, Thhalv10023521m.g, Thhalv10023617m.g, Thhalv10023633m.g, Thhalv10023768m.g, Thhalv10024182m.g, Thhalv10024184m.g, Thhalv10024189m.g, Thhalv10024212m.g, Thhalv10024215m.g, Thhalv10024228m.g, Thhalv10024246m.g, Thhalv10024297m.g, Thhalv10024340m.g, Thhalv10024374m.g, Thhalv10024394m.g, Thhalv10024402m.g, Thhalv10024413m.g, Thhalv10024434m.g, Thhalv10024490m.g, Thhalv10024542m.g,
Thhalv10024552m.g, Thhalv10024567m.g, Thhalv10024580m.g, Thhalv10024628m.g, Thhalv10024634m.g, Thhalv10024648m.g, Thhalv10024706m.g, Thhalv10024865m.g, Thhalv10024897m.g, Thhalv10024914m.g, Thhalv10024937m.g, Thhalv10025013m.g, Thhalv10025017m.g, Thhalv10025116m.g, Thhalv10025164m.g, Thhalv10025165m.g, Thhalv10025276m.g, Thhalv10025330m.g, Thhalv10025481m.g, Thhalv10025537m.g, Thhalv10025541m.g, Thhalv10025588m.g, Thhalv10025679m.g, Thhalv10025796m.g, Thhalv10025826m.g,
Thhalv10025847m.g, Thhalv10025855m.g, Thhalv10025856m.g, Thhalv10025887m.g, Thhalv10025966m.g, Thhalv10025993m.g, Thhalv10026004m.g, Thhalv10026034m.g, Thhalv10026036m.g, Thhalv10026095m.g, Thhalv10026100m.g, Thhalv10026260m.g, Thhalv10026280m.g, Thhalv10026342m.g, Thhalv10026361m.g, Thhalv10026371m.g, Thhalv10026407m.g, Thhalv10026439m.g, Thhalv10026461m.g, Thhalv10026462m.g, Thhalv10026541m.g, Thhalv10026543m.g, Thhalv10026573m.g, Thhalv10026574m.g, Thhalv10026645m.g,
Thhalv10026660m.g, Thhalv10026811m.g, Thhalv10026939m.g, Thhalv10027016m.g, Thhalv10027071m.g, Thhalv10027216m.g, Thhalv10027267m.g, Thhalv10027338m.g, Thhalv10027383m.g, Thhalv10027504m.g, Thhalv10027572m.g, Thhalv10027581m.g, Thhalv10027613m.g, Thhalv10027631m.g, Thhalv10027764m.g, Thhalv10027858m.g, Thhalv10027958m.g, Thhalv10027995m.g, Thhalv10028025m.g, Thhalv10028042m.g, Thhalv10028044m.g, Thhalv10028089m.g, Thhalv10028095m.g, Thhalv10028141m.g, Thhalv10028301m.g,
Thhalv10028328m.g, Thhalv10028338m.g, Thhalv10028349m.g, Thhalv10028369m.g, Thhalv10028417m.g, Thhalv10028473m.g, Thhalv10028522m.g, Thhalv10028573m.g, Thhalv10028706m.g, Thhalv10028731m.g, Thhalv10028743m.g, Thhalv10028744m.g, Thhalv10028857m.g, Thhalv10028974m.g, Thhalv10029022m.g, Thhalv10029033m.g, Thhalv10029057m.g, Thhalv10029072m.g, Thhalv10029273m.g, Thhalv10029356m.g, Thhalv10029450m.g, Thhalv10029520m.g

Targets with a motif in a conserved element (1483):
Thhalv10018778m.g Thhalv10013195m.g Thhalv10010170m.g Thhalv10012765m.g Thhalv10005335m.g Thhalv10013735m.g Thhalv10009863m.g Thhalv10027193m.g Thhalv10012891m.g Thhalv10026920m.g Thhalv10009015m.g Thhalv10023673m.g Thhalv10008791m.g Thhalv10016555m.g Thhalv10019658m.g Thhalv10005963m.g Thhalv10010108m.g Thhalv10016654m.g Thhalv10023456m.g Thhalv10001528m.g Thhalv10003181m.g Thhalv10003096m.g Thhalv10007504m.g Thhalv10024585m.g Thhalv10028774m.g
Thhalv10011340m.g Thhalv10006009m.g Thhalv10028879m.g Thhalv10014046m.g Thhalv10005804m.g Thhalv10026144m.g Thhalv10006846m.g Thhalv10028823m.g Thhalv10017502m.g Thhalv10021220m.g Thhalv10000009m.g Thhalv10025612m.g Thhalv10005448m.g Thhalv10000754m.g Thhalv10021197m.g Thhalv10019869m.g Thhalv10017127m.g Thhalv10006188m.g Thhalv10010909m.g Thhalv10004709m.g Thhalv10003629m.g Thhalv10007720m.g Thhalv10005824m.g Thhalv10028274m.g Thhalv10003664m.g
Thhalv10006639m.g Thhalv10022742m.g Thhalv10010381m.g Thhalv10004401m.g Thhalv10004692m.g Thhalv10002172m.g Thhalv10007383m.g Thhalv10014866m.g Thhalv10006840m.g Thhalv10015071m.g Thhalv10012953m.g Thhalv10006924m.g Thhalv10010760m.g Thhalv10007923m.g Thhalv10014828m.g Thhalv10001807m.g Thhalv10012596m.g Thhalv10029109m.g Thhalv10021142m.g Thhalv10013760m.g Thhalv10009542m.g Thhalv10004188m.g Thhalv10000795m.g Thhalv10027047m.g Thhalv10011295m.g
Thhalv10024961m.g Thhalv10005114m.g Thhalv10012308m.g Thhalv10006747m.g Thhalv10003912m.g Thhalv10019139m.g Thhalv10011393m.g Thhalv10026889m.g Thhalv10028542m.g Thhalv10018817m.g Thhalv10008051m.g Thhalv10029529m.g Thhalv10010349m.g Thhalv10016764m.g Thhalv10013887m.g Thhalv10014691m.g Thhalv10007065m.g Thhalv10006867m.g Thhalv10012621m.g Thhalv10009321m.g Thhalv10005331m.g Thhalv10023151m.g Thhalv10022629m.g Thhalv10017783m.g Thhalv10000024m.g
Thhalv10013206m.g Thhalv10023609m.g Thhalv10010411m.g Thhalv10009331m.g Thhalv10008395m.g Thhalv10005555m.g Thhalv10025477m.g Thhalv10025364m.g Thhalv10007532m.g Thhalv10021799m.g Thhalv10018303m.g Thhalv10001714m.g Thhalv10015798m.g Thhalv10005590m.g Thhalv10001730m.g Thhalv10023841m.g Thhalv10016197m.g Thhalv10009686m.g Thhalv10017924m.g Thhalv10008183m.g Thhalv10008288m.g Thhalv10014797m.g Thhalv10011404m.g Thhalv10008926m.g Thhalv10012734m.g
Thhalv10016307m.g Thhalv10007131m.g Thhalv10027729m.g Thhalv10000112m.g Thhalv10022565m.g Thhalv10027659m.g Thhalv10019410m.g Thhalv10002573m.g Thhalv10018279m.g Thhalv10007296m.g Thhalv10014221m.g Thhalv10008894m.g Thhalv10003601m.g Thhalv10014677m.g Thhalv10013825m.g Thhalv10020956m.g Thhalv10008268m.g Thhalv10011815m.g Thhalv10016495m.g Thhalv10012768m.g Thhalv10017362m.g Thhalv10015680m.g Thhalv10000252m.g Thhalv10017191m.g Thhalv10026959m.g
Thhalv10004418m.g Thhalv10007091m.g Thhalv10012894m.g Thhalv10003773m.g Thhalv10022586m.g Thhalv10000260m.g Thhalv10017006m.g Thhalv10018349m.g Thhalv10015952m.g Thhalv10025247m.g Thhalv10002120m.g Thhalv10022941m.g Thhalv10012552m.g Thhalv10004956m.g Thhalv10023525m.g Thhalv10018756m.g Thhalv10013133m.g Thhalv10014876m.g Thhalv10022562m.g Thhalv10009731m.g Thhalv10019735m.g Thhalv10022204m.g Thhalv10006601m.g Thhalv10009553m.g Thhalv10029315m.g
Thhalv10009178m.g Thhalv10025443m.g Thhalv10001498m.g Thhalv10010337m.g Thhalv10015861m.g Thhalv10021243m.g Thhalv10018379m.g Thhalv10019201m.g Thhalv10028671m.g Thhalv10026646m.g Thhalv10006389m.g Thhalv10018370m.g Thhalv10028557m.g Thhalv10009880m.g Thhalv10011502m.g Thhalv10025380m.g Thhalv10024986m.g Thhalv10005715m.g Thhalv10025562m.g Thhalv10027442m.g Thhalv10021327m.g Thhalv10002626m.g Thhalv10000857m.g Thhalv10002672m.g Thhalv10013906m.g
Thhalv10026434m.g Thhalv10019986m.g Thhalv10017865m.g Thhalv10001415m.g Thhalv10000456m.g Thhalv10004727m.g Thhalv10021515m.g Thhalv10014927m.g Thhalv10013198m.g Thhalv10013679m.g Thhalv10017018m.g Thhalv10025344m.g Thhalv10001493m.g Thhalv10017135m.g Thhalv10001936m.g Thhalv10015370m.g Thhalv10006642m.g Thhalv10009747m.g Thhalv10001495m.g Thhalv10005734m.g Thhalv10012615m.g Thhalv10026362m.g Thhalv10024821m.g Thhalv10005027m.g Thhalv10012989m.g
Thhalv10019531m.g Thhalv10011891m.g Thhalv10007219m.g Thhalv10021362m.g Thhalv10029349m.g Thhalv10019690m.g Thhalv10004767m.g Thhalv10026164m.g Thhalv10021941m.g Thhalv10029427m.g Thhalv10005407m.g Thhalv10002492m.g Thhalv10009825m.g Thhalv10004002m.g Thhalv10023098m.g Thhalv10005499m.g Thhalv10001019m.g Thhalv10014890m.g Thhalv10017984m.g Thhalv10022493m.g Thhalv10013113m.g Thhalv10015097m.g Thhalv10009379m.g Thhalv10004604m.g Thhalv10018762m.g
Thhalv10022748m.g Thhalv10011571m.g Thhalv10020155m.g Thhalv10004346m.g Thhalv10003852m.g Thhalv10009838m.g Thhalv10018309m.g Thhalv10026187m.g Thhalv10027281m.g Thhalv10000870m.g Thhalv10007187m.g Thhalv10014060m.g Thhalv10014948m.g Thhalv10006450m.g Thhalv10011070m.g Thhalv10001927m.g Thhalv10008190m.g Thhalv10011221m.g Thhalv10001551m.g Thhalv10012642m.g Thhalv10009325m.g Thhalv10025157m.g Thhalv10003995m.g Thhalv10023739m.g Thhalv10025834m.g
Thhalv10006519m.g Thhalv10029374m.g Thhalv10020850m.g Thhalv10020076m.g Thhalv10000731m.g Thhalv10028897m.g Thhalv10019307m.g Thhalv10026527m.g Thhalv10018270m.g Thhalv10024227m.g Thhalv10014636m.g Thhalv10017176m.g Thhalv10023869m.g Thhalv10000312m.g Thhalv10025186m.g Thhalv10006115m.g Thhalv10005344m.g Thhalv10004006m.g Thhalv10026250m.g Thhalv10019068m.g Thhalv10006239m.g Thhalv10012736m.g Thhalv10025783m.g Thhalv10020980m.g Thhalv10021284m.g
Thhalv10009968m.g Thhalv10019866m.g Thhalv10003711m.g Thhalv10017869m.g Thhalv10011533m.g Thhalv10027549m.g Thhalv10024426m.g Thhalv10020789m.g Thhalv10009707m.g Thhalv10012503m.g Thhalv10026969m.g Thhalv10008200m.g Thhalv10021324m.g Thhalv10028905m.g Thhalv10004765m.g Thhalv10002543m.g Thhalv10010899m.g Thhalv10004991m.g Thhalv10003967m.g Thhalv10006645m.g Thhalv10020764m.g Thhalv10001225m.g Thhalv10012795m.g Thhalv10011318m.g Thhalv10021159m.g
Thhalv10018569m.g Thhalv10012201m.g Thhalv10016747m.g Thhalv10013731m.g Thhalv10020319m.g Thhalv10010561m.g Thhalv10008164m.g Thhalv10002616m.g Thhalv10022645m.g Thhalv10007952m.g Thhalv10021291m.g Thhalv10029076m.g Thhalv10015650m.g Thhalv10024108m.g Thhalv10025914m.g Thhalv10021184m.g Thhalv10003310m.g Thhalv10000408m.g Thhalv10026193m.g Thhalv10025930m.g Thhalv10011357m.g Thhalv10004575m.g Thhalv10004481m.g Thhalv10016142m.g Thhalv10008729m.g
Thhalv10010423m.g Thhalv10006844m.g Thhalv10009671m.g Thhalv10020685m.g Thhalv10008550m.g Thhalv10018890m.g Thhalv10022264m.g Thhalv10008868m.g Thhalv10021632m.g Thhalv10005042m.g Thhalv10029452m.g Thhalv10009334m.g Thhalv10014692m.g Thhalv10012711m.g Thhalv10011537m.g Thhalv10005186m.g Thhalv10026155m.g Thhalv10017647m.g Thhalv10010298m.g Thhalv10024449m.g Thhalv10013524m.g Thhalv10001455m.g Thhalv10001303m.g Thhalv10004994m.g Thhalv10008579m.g
Thhalv10022627m.g Thhalv10013543m.g Thhalv10016459m.g Thhalv10000570m.g Thhalv10006499m.g Thhalv10017245m.g Thhalv10011307m.g Thhalv10021026m.g Thhalv10023496m.g Thhalv10012725m.g Thhalv10007540m.g Thhalv10027784m.g Thhalv10020033m.g Thhalv10002400m.g Thhalv10027315m.g Thhalv10027072m.g Thhalv10018581m.g Thhalv10025441m.g Thhalv10008668m.g Thhalv10027265m.g Thhalv10023302m.g Thhalv10012661m.g Thhalv10007298m.g Thhalv10018278m.g Thhalv10005971m.g
Thhalv10026976m.g Thhalv10012720m.g Thhalv10018029m.g Thhalv10008121m.g Thhalv10009826m.g Thhalv10023391m.g Thhalv10016083m.g Thhalv10026630m.g Thhalv10026097m.g Thhalv10024425m.g Thhalv10008542m.g Thhalv10015076m.g Thhalv10007716m.g Thhalv10003595m.g Thhalv10009816m.g Thhalv10020720m.g Thhalv10016711m.g Thhalv10006695m.g Thhalv10009362m.g Thhalv10010268m.g Thhalv10019792m.g Thhalv10016836m.g Thhalv10009118m.g Thhalv10019085m.g Thhalv10013311m.g
